S-adenosyl-L-methionine biosynthesis in Pseudoflavonifractor capillosus ATCC 29799

Class: Amino-acid biosynthesis. Proteins placed by automatic annotation (unreviewed entries).

Sub-pathway: S-adenosyl-L-methionine from L-methionine
Step 1 of 1: methionine adenosyltransferase (EC 2.5.1.6). Genes: metK (BACCAP_00894, A6NRR5)
  L-methionine + ATP + H2O = S-adenosyl-L-methionine + phosphate + diphosphate [RHEA:21080]

Not placed at a step:
Other members. Genes: metK (BACCAP_01780, A6NU98), metK (BACCAP_03936, A6P0C6)
